UMP biosynthesis via de novo pathway in Vallicoccus soli

Class: Pyrimidine metabolism. Proteins placed by automatic annotation (unreviewed entries).

Sub-pathway: (S)-dihydroorotate from bicarbonate
Step 1 of 3: carbamoyl-phosphate synthase (glutamine-hydrolyzing) (EC 6.3.5.5); glutaminase (EC 3.5.1.2). Genes: carA (D5H78_05630, A0A3A3ZL12)
  hydrogencarbonate + L-glutamine + 2 ATP + H2O = carbamoyl phosphate + L-glutamate + 2 ADP + phosphate + 2 H(+) [RHEA:18633]
  L-glutamine + H2O = L-glutamate + NH4(+) [RHEA:15889]
Step 1 of 3: carbamoyl-phosphate synthase (glutamine-hydrolyzing) (EC 6.3.5.5); carbamoyl-phosphate synthase (ammonia) (EC 6.3.4.16). Genes: carB (D5H78_05625, A0A3A3YY83)
  hydrogencarbonate + L-glutamine + 2 ATP + H2O = carbamoyl phosphate + L-glutamate + 2 ADP + phosphate + 2 H(+) [RHEA:18633]
  hydrogencarbonate + NH4(+) + 2 ATP = carbamoyl phosphate + 2 ADP + phosphate + 2 H(+) [RHEA:18029]
Step 2 of 3: aspartate carbamoyltransferase (EC 2.1.3.2). Genes: pyrB (D5H78_05645, A0A3A3Z0H7)
  carbamoyl phosphate + L-aspartate = N-carbamoyl-L-aspartate + phosphate + H(+) [RHEA:20013]
Step 3 of 3: dihydroorotase (EC 3.5.2.3). Genes: pyrC (D5H78_05640, A0A3A3Z1Z1)
  (S)-dihydroorotate + H2O = N-carbamoyl-L-aspartate + H(+) [RHEA:24296]

Sub-pathway: UMP from orotate
Step 1 of 2: orotate phosphoribosyltransferase (EC 2.4.2.10). Genes: pyrE (D5H78_15010, A0A3A3YSA8)
  orotidine 5'-phosphate + diphosphate = orotate + 5-phospho-alpha-D-ribose 1-diphosphate [RHEA:10380]
Step 2 of 2: orotidine-5'-phosphate decarboxylase (EC 4.1.1.23). Genes: pyrF (D5H78_05610, A0A3A3Z245)
  orotidine 5'-phosphate + H(+) = UMP + CO2 [RHEA:11596]

Not placed at a step:
Member. Genes: pyrD (D5H78_05615, A0A3A3YZJ8)
  (S)-dihydroorotate + A = orotate + AH2 [RHEA:18073]
